Target: SLC25A32
Organism: Homo sapiens
Evidence: text mining, prediction, high-throughput screens or automatic expansion of pathway diagrams; not curated as such by hand
Identifier: Q9H2D1
Protein name: Solute carrier family 25 member 32

Text-mined or predicted regulation:
1. HIF1A (Hypoxia-inducible factor 1-alpha) regulates transcription of SLC25A32 [ARACNe-GTEx, HTRIdb, PAZAR, DoRothEA confidence D; PMID 19828020]
2. Transcription factors without a cited paper, each regulates transcription of SLC25A32: ELF1, MYC, SPI1, USF1 [ENCODE-proximal]; ETV1 [ReMap, DoRothEA confidence D]; MITF [JASPAR, PAZAR, DoRothEA confidence C]